Organism: Mariniblastus fucicola. Proteins placed by automatic annotation (unreviewed entries).

Sub-pathway: thiamine phosphate from 4-amino-2-methyl-5-diphosphomethylpyrimidine and 4-methyl-5-(2-phosphoethyl)-thiazole
Step 1 of 1: thiamine phosphate synthase (EC 2.5.1.3). Genes: thiE (MFFC18_39970, A0A5B9PNG1)
  2-(2-carboxy-4-methylthiazol-5-yl)ethyl phosphate + 4-amino-2-methyl-5-(diphosphooxymethyl)pyrimidine + 2 H(+) = thiamine phosphate + CO2 + diphosphate [RHEA:47848]
  2-[(2R,5Z)-2-carboxy-4-methylthiazol-5(2H)-ylidene]ethyl phosphate + 4-amino-2-methyl-5-(diphosphooxymethyl)pyrimidine + 2 H(+) = thiamine phosphate + CO2 + diphosphate [RHEA:47844]
  4-methyl-5-(2-phosphooxyethyl)-thiazole + 4-amino-2-methyl-5-(diphosphooxymethyl)pyrimidine + H(+) = thiamine phosphate + diphosphate [RHEA:22328]

Sub-pathway: thiamine diphosphate from thiamine phosphate
Step 1 of 1: thiamine-phosphate kinase (EC 2.7.4.16). Genes: thiL (MFFC18_24390, A0A5B9PDA7)
  thiamine phosphate + ATP = thiamine diphosphate + ADP [RHEA:15913]

Not placed at a step:
Member: phosphomethylpyrimidine synthase (EC 4.1.99.17). Genes: thiC (MFFC18_38080, A0A5B9PNS6)
  5-amino-1-(5-phospho-beta-D-ribosyl)imidazole + S-adenosyl-L-methionine = 4-amino-2-methyl-5-(phosphooxymethyl)pyrimidine + CO + 5'-deoxyadenosine + formate + L-methionine + 3 H(+) [RHEA:24840]
Member: thiazole synthase (EC 2.8.1.10). Genes: thiG (MFFC18_38960, A0A5B9PFM1)
  [ThiS sulfur-carrier protein]-C-terminal-Gly-aminoethanethioate + 2-iminoacetate + 1-deoxy-D-xylulose 5-phosphate = [ThiS sulfur-carrier protein]-C-terminal Gly-Gly + 2-[(2R,5Z)-2-carboxy-4-methylthiazol-5(2H)-ylidene]ethyl phosphate + 2 H2O + H(+) [RHEA:26297]

Pathway: thiamine diphosphate biosynthesis (cofactor biosynthesis) in Mariniblastus fucicola.
